# RNA processing > RNA modification > tRNA methylation > tRNA adenosine-methyltransferase (TRM13)

Organism: Quercus lobata
Source: MapMan bin assignment (PLAZA 5.0)

Genes assigned to this bin (1):
- LOC115969804 (methyltransferase)

Identifier: 16.5.7.12
Parent bin: RNA processing > RNA modification > tRNA methylation
